Organism: Umbelopsis isabellina. Proteins placed by automatic annotation (unreviewed entries).

Other members. Genes: INT43_004235 (A0A8H7PIJ2)

Pathway: biotin biosynthesis (cofactor biosynthesis) in Umbelopsis isabellina.
